Organism: Utricularia gibba
Source: MapMan bin assignment (PLAZA 5.0)

Transport protein (1):
unitig_62.g23946

Sulfhydryl oxidase (1):
unitig_37.g12800

MapMan bin: Coenzyme metabolism > iron-sulfur cluster assembly machinery > mitochondrial ISC system > export machinery
Identifier: 7.11.2.3
Parent bin: Coenzyme metabolism > iron-sulfur cluster assembly machinery > mitochondrial ISC system
Child terms with annotated genes: Coenzyme metabolism > iron-sulfur cluster assembly machinery > mitochondrial ISC system > export machinery > transport protein (ATM) (1); Coenzyme metabolism > iron-sulfur cluster assembly machinery > mitochondrial ISC system > export machinery > sulfhydryl oxidase (ERV1) (1)
